A KEGG organism pathway
Organism: Mycoplasmopsis bovigenitalium (Prokaryotes > Bacteria > Mycoplasmatota > Mycoplasmopsis)
Derived from the reference map by orthology, which does not show that the pathway is active here.

Reactions:
* 1-Hydroxymethylnaphthalene => 1-Naphthaldehyde. 1-Hydroxymethylnaphthalene + NAD+ <=> 1-Naphthaldehyde + NADH + H+ (R06917, EC 1.1.1.1). Catalysed by alcohol dehydrogenase, propanol-preferring: MBVG596_0894.
* (2-Naphthyl)methanol => 2-Naphthaldehyde. (2-Naphthyl)methanol + NAD+ <=> 2-Naphthaldehyde + NADH + H+ (R06927, EC 1.1.1.1). Catalysed by alcohol dehydrogenase, propanol-preferring: MBVG596_0894.

The pathway described above: Naphthalene degradation - Mycoplasmopsis bovigenitalium
KEGG pathway mbov00626
Class: Metabolism > Xenobiotics biodegradation and metabolism
